Sulfur metabolism in Mesoflavibacter zeaxanthinifaciens S86
Subsystem of EMBL GEMs Mesoflavibacter zeaxanthinifaciens S86, a genome-scale metabolic model of Mesoflavibacter zeaxanthinifaciens S86. It holds 3 reactions and 3 genes.
The model file names no subsystems; reactions are grouped by the subsystem or pathway that their identifiers have in BiGG, VMH, KEGG or MetaCyc, so a group may be only a fragment of its pathway.

reaction | equation | compartment | EC | gene rule | PMID
FDMOtau: FMNH2 dependent monooxygenase | Reduced FMN + O2 + Taurine → Aminoacetaldehyde + FMN + H+ + H2O + Sulfite | cytosol | - | - | -
ALDD31: Aminoacetaldehyde oxidation | Aminoacetaldehyde + H2O + NAD+ → Glycine + 2 H+ + NADH | cytosol | - | WP_010516823.1 | -
SULRi: Sulfite reductase (NADPH2) | 5 H+ + 3 NADPH + Sulfite → 3 H2O + Hydrogen sulfide + 3 NADP+ | cytosol | 1.8.1.2 | WP_010518774.1 and WP_010519088.1 | -